2-deoxy-D-ribose 1-phosphate degradation in Fervidobacterium nodosum Rt17-B1

Class: Carbohydrate degradation. Proteins placed by automatic annotation (unreviewed entries).

Sub-pathway: D-glyceraldehyde 3-phosphate and acetaldehyde from 2-deoxy-alpha-D-ribose 1-phosphate
Step 2 of 2: deoxyribose-phosphate aldolase (EC 4.1.2.4). Genes: deoC (Fnod_1507, A7HN67)
  2-deoxy-D-ribose 5-phosphate = D-glyceraldehyde 3-phosphate + acetaldehyde [RHEA:12821]
